Trehalose biosynthesis in Candidatus Sulfobium mesophilum

Class: Glycan biosynthesis. Proteins placed by automatic annotation (unreviewed entries).

Other members. Genes: treZ (NBG4_30019, A0A2U3QH06)
